Reactions with no subsystem in Cutaneotrichosporon curvatum (part 4 of 4)
Subsystem of 2019_24_04_Crypto_atp_model (nhungpham1707/Cutaneo_GEM), a genome-scale metabolic model of Cutaneotrichosporon curvatum. It holds 812 reactions and 434 genes.

601. dihydroneopterin monophosphate dephosphorylase
   7,8-dihydroneopterin 3'-phosphate + H2O => 7,8-dihydroneopterin + phosphate  ([cytoplasm])
   Genes: g1694.t1

602. GTP cyclohydrolase II
   GTP + 3 H2O => 2,5-diamino-4-hydroxy-6-(5-phosphoribosylamino)pyrimidine + pyrophosphate + formate + 2 H+  ([cytoplasm])
   Genes: g5756.t1

603. 2,5-diamino-6-ribosylamino-4(3H)-pyrimidinone 5'-phosphate reductase (NADPH)
   2,5-diamino-4-hydroxy-6-(5-phosphoribosylamino)pyrimidine + NADPH + H+ => 2,5-diamino-6-(5-phosphono)ribitylamino-4(3H)-pyrimidinone + NADP(+)  ([cytoplasm])
   Genes: g2220.t1

604. 2,5-diamino-6-ribitylamino-4(3H)-pyrimidinone 5'-phosphate deaminase
   2,5-diamino-6-(5-phosphono)ribitylamino-4(3H)-pyrimidinone + H+ + H2O => 5-amino-6-(5-phosphoribitylamino)uracil + ammonium  ([cytoplasm])
   Genes: g7526.t1

605. pyrimidine phosphatase
   5-amino-6-(5-phosphoribitylamino)uracil + H2O => 5-amino-6-(D-ribitylamino)uracil + phosphate  ([cytoplasm])

606. riboflavin synthase
   2-hydroxy-3-oxobutyl phosphate + 5-amino-6-(D-ribitylamino)uracil => 6,7-dimethyl-8-(1-D-ribityl)lumazine + phosphate + 2 H2O  ([cytoplasm])
   Genes: g614.t1

607. riboflavin synthase
   2 6,7-dimethyl-8-(1-D-ribityl)lumazine => 5-amino-6-(D-ribitylamino)uracil + riboflavin  ([cytoplasm])
   Genes: g6691.t1

608. riboflavin kinase
   ATP + riboflavin => ADP + FMN + H+  ([cytoplasm])
   Genes: g6704.t1

609. GTP diphosphohydrolase
   GTP + 2 H2O => GMP + 2 phosphate + 2 H+  ([cytoplasm])
   Genes: g2541.t1

610. Heme O synthase
   2-trans,6-trans-farnesyl diphosphate + ferroheme b + H2O => pyrophosphate + heme o  ([mitochondrion])
   Genes: g3468.t1

611. Heme O monooxygenase
   heme o + NADH + oxygen => heme a + NAD + H2O  ([mitochondrion])
   Genes: g5377.t1 and g5669.t1 and g2366.t1

612. hexokinase (D-mannose:ATP)
   ATP + D-mannose => ADP + D-mannose 6-phosphate + H+  ([cytoplasm])
   Genes: g1953.t1

613. phosphomannomutase
   D-mannose 1-phosphate <=> D-mannose 6-phosphate  ([cytoplasm])
   Genes: g6278.t1

614. histidyl-tRNA synthetase
   ATP + L-histidine + tRNA(His), mitchondrial => AMP + pyrophosphate + His-tRNA(His)  ([mitochondrion])
   Genes: g403.t1

615. hydrogen peroxide reductase (thioredoxin)
   hydrogen peroxide + TRX1 => YLR043C disulphide + 2 H2O  ([peroxisome])
   Genes: g6296.t1 and g6971.t1

616. hydroxyacylglutathione hydrolase
   (R)-S-lactoylglutathione + H2O => (R)-lactate + glutathione + H+  ([cytoplasm])
   Genes: g3859.t1

617. hydroxyacylglutathione hydrolase
   (R)-S-lactoylglutathione + H2O => (R)-lactate + glutathione + H+  ([mitochondrion])
   Genes: g3859.t1

618. (R)-lactate:ferricytochrome-c 2-oxidoreductase
   (R)-lactate + 2 ferricytochrome c => 2 ferrocytochrome c + pyruvate  ([mitochondrion])
   Genes: g6051.t1 and g1172.t1

619. ferrocytochrome-c:hydrogen-peroxide oxidoreductase
   2 ferrocytochrome c + hydrogen peroxide => 2 ferricytochrome c + 2 H2O  ([mitochondrion])
   Genes: g1172.t1 and g4832.t1

620. hydroxymethylbilane synthase
   4 porphobilinogen + H2O => 4 ammonium + preuroporphyrinogen  ([cytoplasm])
   Genes: g790.t1

621. uroporphyrinogen-III synthase
   preuroporphyrinogen => uroporphyrinogen III + H2O  ([cytoplasm])
   Genes: g4836.t1

622. uroporphyrinogen decarboxylase (uroporphyrinogen III)
   uroporphyrinogen III + 4 H+ => 4 CO2 + coproporphyrinogen III  ([cytoplasm])
   Genes: g2719.t1

623. coproporphyrinogen oxidase (O2 required)
   coproporphyrinogen III + oxygen + 2 H+ => 2 CO2 + protoporphyrinogen + 2 H2O  ([cytoplasm])
   Genes: g7671.t1

624. inorganic diphosphatase
   pyrophosphate + H2O => 2 phosphate + H+  ([mitochondrion])
   Genes: g2058.t1

625. isoamyl acetate-hydrolyzing esterase
   isoamyl acetate + H2O => acetate + isoamylol + H+  ([cytoplasm])
   Genes: g1344.t1

626. isobutyl acetate-hydrolyzing esterase
   isobutyl acetate + H2O => acetate + isobutanol + H+  ([cytoplasm])
   Genes: g1344.t1

627. isoleucyl-tRNA synthetase
   ATP + L-isoleucine + tRNA(Ile), mitchondrial => AMP + pyrophosphate + Ile-tRNA(Ile)  ([mitochondrion])
   Genes: g27.t1

628. itaconate-CoA ligase (ADP-forming)
   ATP + CoA + itaconate(2-) <=> ADP + itaconyl-CoA + phosphate  ([mitochondrion])
   Genes: g2084.t1 and g6223.t1

629. L-allo-threonine aldolase
   L-allothreonine => acetaldehyde + L-glycine  ([cytoplasm])
   Genes: g2936.t1

630. L-glutamate 5-semialdehyde dehydratase
   L-glutamic 5-semialdehyde <=> 1-pyrroline-5-carboxylate + H+ + H2O  ([mitochondrion])

631. 1-pyrroline-5-carboxylate dehydrogenase
   1-pyrroline-5-carboxylate + NAD + 2 H2O => L-glutamate + NADH + H+  ([mitochondrion])

632. L-hydroxyproline dehydrogenase (NAD)
   NAD + trans-4-hydroxy-L-proline => 1-pyrroline-3-hydroxy-5-carboxylic acid + NADH + 2 H+  ([mitochondrion])
   Genes: g6493.t1

633. L-hydroxyproline reductase (NAD)
   1-pyrroline-3-hydroxy-5-carboxylic acid + NADH + 2 H+ => NAD + trans-4-hydroxy-L-proline  ([cytoplasm])
   Genes: g2532.t1

634. L-hydroxyproline reductase (NADP)
   1-pyrroline-3-hydroxy-5-carboxylic acid + NADPH + 2 H+ => NADP(+) + trans-4-hydroxy-L-proline  ([cytoplasm])
   Genes: g2532.t1

635. L-serine deaminase
   L-serine => ammonium + pyruvate  ([cytoplasm])
   Genes: g4664.t1

636. L-sorbitol dehydrogenase (L-sorbose-producing)
   L-glucitol + NAD => L-sorbose + NADH + H+  ([cytoplasm])
   Genes: g6921.t1 or g5310.t1 or g1143.t1 or g5513.t1 or g4873.t1 or g7069.t1 or g7384.t1 or g6921.t1 or g6921.t1

637. L-threonine deaminase
   L-threonine => 2-oxobutanoate + ammonium  ([mitochondrion])
   Genes: g1723.t1

638. 2-oxobutanoate dehydrogenase
   2-oxobutanoate + CoA + NAD => CO2 + NADH + propionyl-CoA  ([mitochondrion])

639. lanosterol synthase
   (S)-2,3-epoxysqualene => lanosterol  ([cytoplasm])
   Genes: g4084.t1

640. cytochrome P450 lanosterol 14-alpha-demethylase (NAD)
   lanosterol + 3 NADH + 3 oxygen + 2 H+ => 4,4-dimethyl-5alpha-cholesta-8,14,24-trien-3beta-ol + formate + 3 NAD + 4 H2O  ([cytoplasm])
   Genes: g853.t1 and (g750.t1 or g5405.t1) and g1399.t1

641. C-14 sterol reductase
   4,4-dimethyl-5alpha-cholesta-8,14,24-trien-3beta-ol + NADPH + H+ => 14-demethyllanosterol + NADP(+)  ([cytoplasm])
   Genes: g1124.t1

642. cytochrome P450 lanosterol 14-alpha-demethylase (NADP)
   lanosterol + 3 NADPH + 3 oxygen + 2 H+ => 4,4-dimethyl-5alpha-cholesta-8,14,24-trien-3beta-ol + formate + 3 NADP(+) + 4 H2O  ([cytoplasm])
   Genes: g853.t1 and g5766.t1

643. leukotriene A4 hydrolase
   leukotriene A4 + H2O <=> (5S,6S)-di-HETE  ([cytoplasm])
   Genes: g5772.t1

644. leukotriene A4 hydrolase
   leukotriene A4 + H2O <=> (5S,6S)-di-HETE  ([nucleus])
   Genes: g5772.t1

645. leukotriene A4 hydrolase
   leukotriene A4 + H2O <=> Delta(6)-trans,Delta(8)-cis-leukotriene B4  ([cytoplasm])
   Genes: g5772.t1

646. leukotriene A4 hydrolase
   leukotriene A4 + H2O <=> Delta(6)-trans,Delta(8)-cis-leukotriene B4  ([nucleus])
   Genes: g5772.t1

647. leukotriene A4 hydrolase
   leukotriene A4 + H2O <=> leukotriene B4  ([cytoplasm])
   Genes: g5772.t1

648. leukotriene A4 hydrolase
   leukotriene A4 + H2O <=> leukotriene B4  ([nucleus])
   Genes: g5772.t1

649. lysophosphatidylcholine acyltransferase
   1-acylglycerophosphocholine + fatty acid <=> phosphatidylcholine + H2O  ([mitochondrion])
   Genes: g734.t1

650. lysyl-tRNA synthetase
   ATP + L-lysine + tRNA(Lys), mitchondrial => AMP + pyrophosphate + Lys-tRNA(Lys)  ([mitochondrion])
   Genes: g2196.t1

651. malic enzyme (NAD)
   (S)-malate + NAD => CO2 + NADH + pyruvate  ([mitochondrion])
   Genes: g1447.t1

652. mannose-1-phosphate guanylyltransferase
   D-mannose 1-phosphate + GTP + H+ => pyrophosphate + GDP-alpha-D-mannose  ([cytoplasm])
   Genes: g659.t1

653. methionyl-tRNA synthetase
   ATP + L-methionine + tRNA(Met), mitchondrial => AMP + pyrophosphate + Met-tRNA(Met)  ([mitochondrion])
   Genes: g3043.t1

654. N-formyltyrosine oxidase
   2 N-formyl-L-tyrosine + NADPH + H+ => N,N'-diformyldityrosine + NADP(+)  ([cytoplasm])
   Genes: g5766.t1 and (g2506.t1 or g2843.t2)

655. NAD kinase
   ATP + NAD => ADP + NADP(+) + H+  ([cytoplasm])
   Genes: g5356.t1 or g5356.t1

656. NAD kinase
   ATP + NAD => ADP + NADP(+) + H+  ([mitochondrion])
   Genes: g2626.t1

657. NAD nucleosidase
   NAD + H2O => ADP-ribose + nicotinamide + H+  ([cytoplasm])

658. NAD nucleosidase nuclear
   NAD + H2O <=> ADP-ribose + nicotinamide + H+  ([nucleus])
   Genes: g7345.t1 or g5515.t1 or g7052.t1

659. NAD synthase (nh3)
   ammonium + ATP + deamido-NAD(+) => AMP + pyrophosphate + NAD + H+  ([nucleus])
   Genes: g1707.t1

660. NADH kinase
   ATP + NADH <=> ADP + NADPH + H+  ([cytoplasm])
   Genes: g5356.t1 or g5356.t1

661. NADH kinase mitochondrial
   ATP + NADH <=> ADP + NADPH + H+  ([mitochondrion])
   Genes: g5356.t1 or g5356.t1

662. nicotinamidase
   nicotinamide + H2O <=> ammonium + nicotinate  ([mitochondrion])
   Genes: g1290.t1

663. NAPRtase
   PRPP + nicotinate + H+ => pyrophosphate + nicotinic acid D-ribonucleotide  ([mitochondrion])
   Genes: g7530.t1

664. nicotinate-nucleotide adenylyltransferase
   ATP + nicotinic acid D-ribonucleotide + H+ => deamido-NAD(+) + pyrophosphate  ([mitochondrion])
   Genes: g2533.t1

665. nicotinamide-nucleotide adenylyltransferase
   ATP + NMN + H+ <=> pyrophosphate + NAD  ([nucleus])
   Genes: g2533.t1

666. nicotinate-nucleotide diphosphorylase (carboxylating)
   PRPP + quinolinate(2-) + 2 H+ => CO2 + pyrophosphate + nicotinic acid D-ribonucleotide  ([mitochondrion])
   Genes: g914.t1

667. nucleoside-diphosphatase (ADP)
   ADP + H2O => AMP + phosphate + H+  ([cytoplasm])
   Genes: g2541.t1

668. nucleoside-diphosphatase (GDP)
   GDP + H2O => GMP + phosphate + H+  ([cytoplasm])
   Genes: g2541.t1

669. nucleoside-diphosphatase (GDP), Golgi
   GDP [Golgi] + H2O [Golgi] => GMP [Golgi] + phosphate [Golgi] + H+ [Golgi]  ([Golgi])
   Genes: g4139.t1

670. nucleoside-diphosphatase (UDP)
   UDP + H2O => phosphate + UMP + H+  ([cytoplasm])
   Genes: g2541.t1

671. nucleoside-diphosphate kinase (ATP:UDP)
   ATP + UDP <=> ADP + UTP  ([cytoplasm])
   Genes: g3281.t1

672. CTP synthase (NH3)
   ammonium + ATP + UTP => ADP + CTP + phosphate + 2 H+  ([cytoplasm])
   Genes: g5120.t1

673. galactose-1-phosphate uridylyltransferase
   alpha-D-galactose 1-phosphate + UTP + H+ <=> pyrophosphate + UDP-D-galactose  ([cytoplasm])
   Genes: g6173.t1

674. UDPglucose 4-epimerase
   UDP-D-glucose <=> UDP-D-galactose  ([cytoplasm])
   Genes: g1303.t1

675. UDPglucose--hexose-1-phosphate uridylyltransferase
   alpha-D-galactose 1-phosphate + UDP-D-glucose <=> D-glucose 1-phosphate + UDP-D-galactose  ([cytoplasm])
   Genes: g6173.t1

676. UTP-glucose-1-phosphate uridylyltransferase
   D-glucose 1-phosphate + UTP + H+ <=> pyrophosphate + UDP-D-glucose  ([cytoplasm])
   Genes: g2753.t1

677. 1,3-beta-glucan synthase
   UDP-D-glucose => (1->3)-beta-D-glucan + UDP + H+  ([cytoplasm])
   Genes: g1681.t1

678. Carbohydrate_synthesis
   0.458909 (1->3)-beta-D-glucan + 4.0404e-07 (1->6)-beta-D-glucan + 0.209503 glycogen + 0.331713 mannan <=> carbohydrate_c  ([cytoplasm])

679. 1,6-beta-glucan synthase
   UDP-D-glucose => (1->6)-beta-D-glucan + UDP + H+  ([cytoplasm])
   Genes: g3513.t1

680. glycogen (starch) synthase
   UDP-D-glucose + H2O => amylose + UDP + H+  ([cytoplasm])
   Genes: g4518.t1 and g7162.t1

681. 1,4-alpha-glucan branching enzyme
   amylose => glycogen + H2O  ([cytoplasm])
   Genes: g1442.t1

682. glucan 1,4-alpha-glucosidase
   glycogen + H2O => D-glucose  ([cytoplasm])
   Genes: g404.t1

683. D-sorbitol reductase
   D-glucose + NADPH + H+ => D-glucitol + NADP(+)  ([cytoplasm])
   Genes: g2159.t1

684. D-sorbitol dehydrogenase (D-fructose producing)
   D-glucitol + NAD + H2O => D-fructose + NADH + H+  ([cytoplasm])
   Genes: g6921.t1 or g5310.t1 or g1143.t1 or g5513.t1 or g4873.t1 or g7069.t1 or g7384.t1 or g6921.t1 or g6921.t1

685. hexokinase (D-fructose:ATP)
   ATP + D-fructose => ADP + D-fructose 6-phosphate + H+  ([cytoplasm])
   Genes: g1953.t1

686. glycogen phosphorylase
   glycogen + phosphate => D-glucose 1-phosphate  ([cytoplasm])
   Genes: g1503.t1

687. phosphoglucomutase
   D-glucose 1-phosphate <=> D-glucose 6-phosphate  ([cytoplasm])
   Genes: g6377.t1 or g6377.t1

688. myo-inositol-1-phosphate synthase
   D-glucose 6-phosphate => 1D-myo-inositol 1-phosphate  ([cytoplasm])
   Genes: g2659.t1

689. myo-inositol 1-phosphatase
   1D-myo-inositol 1-phosphate + H2O => myo-inositol + phosphate  ([cytoplasm])
   Genes: g4560.t1

690. UDP-N-acetylglucosamine diphosphorylase
   N-acetyl-alpha-D-glucosamine 1-phosphate + UTP + H+ <=> pyrophosphate + UDP-N-acetyl-alpha-D-glucosamine  ([cytoplasm])
   Genes: g2918.t1

691. chitin synthase
   UDP-N-acetyl-alpha-D-glucosamine => chitin + UDP + H+  ([cytoplasm])
   Genes: g1336.t1 or g5125.t1 or g6230.t1 or g4609.t1

692. UTP diphosphohydrolase
   UTP + 2 H2O => 2 phosphate + UMP + 2 H+  ([cytoplasm])
   Genes: g2541.t1

693. mevalonate kinase (UTP)
   (R)-mevalonate + UTP <=> (R)-5-phosphomevalonic acid + UDP + H+  ([cytoplasm])
   Genes: g5082.t1

694. phosphomevalonate kinase
   (R)-5-phosphomevalonic acid + ATP => (R)-5-diphosphomevalonic acid + ADP  ([cytoplasm])
   Genes: g4081.t1

695. mevalonate pyrophoshate decarboxylase
   (R)-5-diphosphomevalonic acid + ATP => ADP + CO2 + isopentenyl diphosphate + phosphate  ([cytoplasm])
   Genes: g4042.t1

696. dimethylallyltranstransferase
   isopentenyl diphosphate + prenyl diphosphate => pyrophosphate + geranyl diphosphate  ([cytoplasm])
   Genes: g6065.t1

697. geranyltranstransferase
   geranyl diphosphate + isopentenyl diphosphate => 2-trans,6-trans-farnesyl diphosphate + pyrophosphate  ([cytoplasm])
   Genes: g6065.t1

698. farnesyltranstransferase
   2-trans,6-trans-farnesyl diphosphate + isopentenyl diphosphate => 2-trans,6-trans,10-trans-geranylgeranyl diphosphate + pyrophosphate  ([cytoplasm])
   Genes: g7406.t1

699. geranylgeranyltranstransferase
   2-trans,6-trans,10-trans-geranylgeranyl diphosphate + isopentenyl diphosphate => pyrophosphate + pentaprenyl diphosphate  ([cytoplasm])

700. squalene synthase
   2 2-trans,6-trans-farnesyl diphosphate + NADPH + H+ => 2 pyrophosphate + NADP(+) + squalene  ([cytoplasm])
   Genes: g6571.t1

701. isopentenyl-diphosphate D-isomerase
   isopentenyl diphosphate <=> prenyl diphosphate  ([cytoplasm])
   Genes: g5837.t1

702. nucleoside-triphosphatase (GTP)
   GTP + H2O => GDP + phosphate + H+  ([cytoplasm])

703. O-glycosylation of proteins by PMT1:PMT2
   dolichyl D-mannosyl phosphate + secretory protein with appropriate seryl or threonyl group <=> O-mannosylated protein  ([endoplasmic reticulum])
   Genes: g4948.t1 and g1578.t1

704. orotidine-5'-phosphate decarboxylase
   orotidine 5'-(dihydrogen phosphate) + H+ => CO2 + UMP  ([cytoplasm])
   Genes: g719.t1

705. panthetheine-phosphate adenylyltransferase
   ATP + pantetheine 4'-phosphate + H+ => 3'-dephospho-CoA + pyrophosphate  ([mitochondrion])

706. dephospho-CoA kinase
   3'-dephospho-CoA + ATP => ADP + CoA + H+  ([mitochondrion])

707. phenylalanyl-tRNA synthetase
   ATP + L-phenylalanine + tRNA(Phe), mitchondrial => AMP + pyrophosphate + Phe-tRNA(Phe)  ([mitochondrion])
   Genes: g403.t1

708. phosphatidyl glycerol phospholipase C
   phosphatidylglycerol + H2O <=> diglyceride + glycerol 3-phosphate  ([lipid particle])
   Genes: g5287.t1

709. glycerol-3-phosphate/dihydroxyacetone phosphate acyltransferase
   acyl-CoA + glycerol 3-phosphate <=> 1-acyl-sn-glycerol 3-phosphate + CoA + 2 H+  ([lipid particle])
   Genes: g1820.t1

710. 1-acyl-sn-gylcerol-3-phosphate acyltransferase
   1-acyl-sn-glycerol 3-phosphate + acyl-CoA <=> CoA + phosphatidate + 4 H+  ([lipid particle])
   Genes: g4192.t1

711. phosphatidylethanolamine methyltransferase
   phosphatidylethanolamine + S-adenosyl-L-methionine => phosphatidyl-N-methylethanolamine + S-adenosyl-L-homocysteine + H+  ([mitochondrion])
   Genes: g3198.t1

712. phospholipid methyltransferase
   phosphatidyl-N-methylethanolamine + S-adenosyl-L-methionine => phosphatidyl-N,N-dimethylethanolamine + S-adenosyl-L-homocysteine + H+  ([mitochondrion])
   Genes: g3198.t1

713. phospholipid methyltransferase
   phosphatidyl-N,N-dimethylethanolamine + S-adenosyl-L-methionine => phosphatidylcholine + S-adenosyl-L-homocysteine  ([mitochondrion])
   Genes: g3198.t1

714. phosphatidylinositol 3,5-bisphosphate phosphatase
   1-phosphatidyl-1D-myo-inositol 3,5-bisphosphate + H2O <=> 1-phosphatidyl-1D-myo-inositol 3-phosphate + phosphate + 2 H+  ([vacuole])
   Genes: g3537.t1

715. phosphatidylinositol 4,5-bisphosphate 5-phosphatase
   1-phosphatidyl-1D-myo-inositol 4,5-bisphosphate + H2O => 1-phosphatidyl-1D-myo-inositol 4-phosphate + phosphate + 2 H+  ([cytoplasm])
   Genes: g2665.t1

716. polyphosphatidylinositol phosphatase
   1-phosphatidyl-1D-myo-inositol 4-phosphate + H2O <=> 1-phosphatidyl-1D-myo-inositol + phosphate + 2 H+  ([cytoplasm])
   Genes: g2665.t1

717. phosphatidylinositol 3-phosphate phosphatase
   1-phosphatidyl-1D-myo-inositol 3-phosphate + H2O <=> 1-phosphatidyl-1D-myo-inositol + phosphate + 2 H+  ([cytoplasm])
   Genes: g5786.t1 or g2665.t1

718. phosphatidylinositol phosphate phosphatase
   1-phosphatidyl-1D-myo-inositol 3,5-bisphosphate + H2O <=> 1-phosphatidyl-1D-myo-inositol 3-phosphate + phosphate + 2 H+  ([mitochondrion])
   Genes: g5412.t1

719. phosphatidylinositol phosphate phosphatase
   1-phosphatidyl-1D-myo-inositol 3-phosphate + H2O <=> 1-phosphatidyl-1D-myo-inositol + phosphate + 2 H+  ([mitochondrion])
   Genes: g5412.t1

720. phosphatidylinositol phosphate phosphatase
   1-phosphatidyl-1D-myo-inositol 4-phosphate + H2O <=> 1-phosphatidyl-1D-myo-inositol + phosphate + 2 H+  ([mitochondrion])
   Genes: g5412.t1

721. phosphatidylinositol phosphate phosphatase
   1-phosphatidyl-1D-myo-inositol 3,5-bisphosphate + H2O <=> 1-phosphatidyl-1D-myo-inositol 3-phosphate + phosphate + 2 H+  ([endoplasmic reticulum])
   Genes: g5412.t1

722. phosphatidylinositol phosphate phosphatase
   1-phosphatidyl-1D-myo-inositol 3-phosphate + H2O <=> 1-phosphatidyl-1D-myo-inositol + phosphate + 2 H+  ([endoplasmic reticulum])
   Genes: g5412.t1

723. phosphatidylinositol phosphate phosphatase
   1-phosphatidyl-1D-myo-inositol 4-phosphate + H2O <=> 1-phosphatidyl-1D-myo-inositol + phosphate + 2 H+  ([endoplasmic reticulum])
   Genes: g5412.t1

724. phosphatidylinositol-4-phosphate 5-kinase
   1-phosphatidyl-1D-myo-inositol 4-phosphate + ATP + H+ <=> 1-phosphatidyl-1D-myo-inositol 4,5-bisphosphate + ADP  ([nucleus])
   Genes: g439.t1

725. phospholipase C
   1-phosphatidyl-1D-myo-inositol 4,5-bisphosphate + H2O => 1D-myo-inositol 1,4,5-trisphosphate + diglyceride  ([nucleus])
   Genes: g5836.t1

726. inositol-1,4,5-triphosphate 6-kinase, nucleus
   1D-myo-inositol 1,4,5-trisphosphate + ATP + H+ => 1D-myo-inositol 1,4,5,6-tetrakisphosphate + ADP  ([nucleus])
   Genes: g5260.t1

727. inositol-1,4,5,6- tetrakisphosphate 3-kinase, nucleus
   1D-myo-inositol 1,4,5,6-tetrakisphosphate + ATP + H+ => ADP + myo-inositol 1,3,4,5,6-pentakisphosphate  ([nucleus])
   Genes: g5260.t1

728. inositol-1,4,5-trisphosphate 3-kinase, nucleus
   1D-myo-inositol 1,4,5-trisphosphate + ATP + H+ => 1D-myo-inositol 1,3,4,5-tetrakisphosphate + ADP  ([nucleus])
   Genes: g5260.t1

729. inositol-1,3,4,5-triphosphate 6-kinase, nucleus
   1D-myo-inositol 1,3,4,5-tetrakisphosphate + ATP + H+ => ADP + myo-inositol 1,3,4,5,6-pentakisphosphate  ([nucleus])
   Genes: g5260.t1

730. phosphatidylserine decarboxylase
   phosphatidyl-L-serine [Golgi] => carbon dioxide [Golgi] + phosphatidylethanolamine [Golgi]  ([Golgi])
   Genes: g6252.t1

731. phosphatidylserine decarboxylase
   phosphatidyl-L-serine => CO2 + phosphatidylethanolamine  ([vacuole])
   Genes: g6252.t1

732. phospholipase B
   fatty acid + sn-glycero-3-phosphocholine + H+ <=> 1-acylglycerophosphocholine + H2O  ([extracellular])
   Genes: g5323.t1 or g5323.t1 or g5323.t1 or g5323.t1 or g5323.t1

733. polyphosphatidylinositol phosphatase
   1-phosphatidyl-1D-myo-inositol 3,5-bisphosphate + H2O => 1-phosphatidyl-1D-myo-inositol 3-phosphate + phosphate + 2 H+  ([cytoplasm])
   Genes: g2665.t1

734. poylamine oxidase
   oxygen + spermine + H2O => 3-aminopropanal + hydrogen peroxide + spermidine  ([cytoplasm])
   Genes: g1776.t1

735. proline oxidase (NAD)
   L-proline + NAD => 1-pyrroline-5-carboxylate + NADH + 2 H+  ([mitochondrion])
   Genes: g5789.t1

736. protoporphyrinogen oxidase
   3 oxygen + 2 protoporphyrinogen => 2 protoporphyrin + 6 H2O  ([mitochondrion])
   Genes: g2826.t2

737. purine-nucleoside phosphorylase (adenosine)
   adenosine + phosphate <=> adenine + alpha-D-ribose 1-phosphate  ([mitochondrion])
   Genes: g787.t1

738. purine-nucleoside phosphorylase (Guanosine)
   guanosine + phosphate <=> alpha-D-ribose 1-phosphate + guanine  ([mitochondrion])
   Genes: g787.t1

739. pyridoxine kinase
   ATP + pyridoxine => ADP + pyridoxine 5'-phosphate + H+  ([cytoplasm])

740. pyridoxine 5'-phosphate oxidase
   oxygen + pyridoxine 5'-phosphate <=> hydrogen peroxide + pyridoxal 5'-phosphate  ([cytoplasm])
   Genes: g4922.t1

741. pyridoxine oxidase
   oxygen + pyridoxine <=> hydrogen peroxide + pyridoxal  ([cytoplasm])
   Genes: g4922.t1

742. pyridoxal kinase
   ATP + pyridoxal => ADP + pyridoxal 5'-phosphate + H+  ([cytoplasm])

743. pyridoxal oxidase
   ammonium + 0.5 oxygen + pyridoxal + 2 H2O <=> 2 hydrogen peroxide + pyridoxamine  ([cytoplasm])
   Genes: g4922.t1

744. pyridoxamine kinase
   ATP + pyridoxamine => ADP + pyridoxamine 5'-phosphate + H+  ([cytoplasm])

745. hypothetical enyme
   pyridoxamine 5'-phosphate + H2O => phosphate + pyridoxamine  ([cytoplasm])

746. pyridoxamine 5'-phosphate oxidase
   oxygen + pyridoxamine 5'-phosphate + H2O => ammonium + hydrogen peroxide + pyridoxal 5'-phosphate  ([cytoplasm])
   Genes: g4922.t1

747. riboflavin kinase
   ATP + riboflavin => ADP + FMN + H+  ([mitochondrion])
   Genes: g6704.t1

748. FMN adenylyltransferase
   ATP + FMN + H+ => pyrophosphate + FAD  ([mitochondrion])

749. ribosylnicotinamide kinase
   ATP + N-ribosylnicotinamide => ADP + NMN + H+  ([cytoplasm])
   Genes: g2582.t1

750. nicotinamide-nucleotide adenylyltransferase
   ATP + NMN + H+ => pyrophosphate + NAD  ([cytoplasm])
   Genes: g2533.t1

751. spontaneous cis-aconitate(3-) to trans-aconitate
   cis-aconitate(3-) <=> trans-aconitate(3-)  ([mitochondrion])

752. squalene epoxidase (NADP)
   NADPH + oxygen + squalene + H+ => (S)-2,3-epoxysqualene + NADP(+) + H2O  ([endoplasmic reticulum])
   Genes: g3204.t1 and g5766.t1

753. steryl ester hydrolase
   ergosterol + fatty acid <=> ergosterol ester + H2O  ([lipid particle])
   Genes: g689.t1 or g689.t1

754. steryl ester hydrolase
   fatty acid + fecosterol <=> fecosterol ester + H2O  ([lipid particle])
   Genes: g689.t1 or g689.t1

755. steryl ester hydrolase
   fatty acid + zymosterol <=> zymosterol ester + H2O  ([lipid particle])
   Genes: g689.t1 or g689.t1

756. succinate dehydrogenase (ubiquinone-6)
   FADH2 + ubiquinone-6 <=> FAD + ubiquinol-6  ([mitochondrion])
   Genes: g3369.t1 and g1198.t1 and g3018.t1 and g1198.t1

757. sucrose hydrolyzing enxyme
   sucrose + H2O => D-fructose + D-glucose  ([extracellular])
   Genes: g3000.t1

758. sulfate adenylyltransferase
   ATP + sulphate + H+ => 5'-adenylyl sulfate + pyrophosphate  ([cytoplasm])
   Genes: g5630.t1

759. adenylyl-sulfate kinase
   5'-adenylyl sulfate + ATP => 3'-phospho-5'-adenylyl sulfate + ADP + H+  ([cytoplasm])
   Genes: g5630.t1

760. sulfate adenylyltransferase (ADP)
   ADP + sulphate + H+ <=> 5'-adenylyl sulfate + phosphate  ([cytoplasm])
   Genes: g445.t1

761. thiamin diphosphatase
   thiamine(1+) diphosphate(1-) + 2 H2O => 2 phosphate + thiamine(1+) + H+  ([extracellular])
   Genes: g4782.t1

762. thiamin phosphatase
   thiamine(1+) monophosphate + H2O => phosphate + thiamine(1+)  ([extracellular])
   Genes: g4782.t1

763. thioredoxin
   hydrogen peroxide + TRX1 => YLR043C disulphide + 2 H2O  ([nucleus])
   Genes: g6971.t1 and g6378.t1

764. ribonucleotide reductase
   ADP + TRX1 <=> dADP + YLR043C disulphide + H2O  ([nucleus])
   Genes: (g3457.t1 or g1698.t1) and g6971.t1

765. ribonucleotide reductase
   CDP + TRX1 <=> dCDP + YLR043C disulphide + H2O  ([nucleus])
   Genes: (g3457.t1 or g1698.t1) and g6971.t1

766. ribonucleotide reductase
   GDP + TRX1 <=> dGDP + YLR043C disulphide + H2O  ([nucleus])
   Genes: (g3457.t1 or g1698.t1) and g6971.t1

767. ribonucleotide reductase
   TRX1 + TDP <=> dTDP + YLR043C disulphide + H2O  ([nucleus])
   Genes: (g3457.t1 or g1698.t1) and g6971.t1

768. threonyl-tRNA synthetase
   ATP + L-threonine + tRNA(Thr), mitchondrial => AMP + pyrophosphate + Thr-tRNA(Thr)  ([mitochondrion])
   Genes: g2733.t1

769. trans-pentaprenyltranstransferase
   isopentenyl diphosphate + pentaprenyl diphosphate => pyrophosphate + hexaprenyl diphosphate  ([mitochondrion])
   Genes: g5390.t1

770. tryptophanyl-tRNA synthetase
   ATP + L-tryptophan + tRNA(Trp), mitchondrial => AMP + pyrophosphate + Trp-tRNA(Trp)  ([mitochondrion])
   Genes: g7156.t1

771. water auto-dissociation
   H+ + hydroxide <=> H2O  ([cytoplasm])

772. water auto-dissociation
   H+ + hydroxide <=> H2O  ([mitochondrion])

773. xylose reductase
   D-xylose + NADPH + H+ => NADP(+) + xylitol  ([cytoplasm])
   Genes: g2159.t1

774. xylitol dehydrogenase (D-xyulose-forming)
   NAD + xylitol => D-xylulose + NADH + H+  ([cytoplasm])
   Genes: g6454.t1

775. xylulokinase
   ATP + D-xylulose => ADP + D-xylulose 5-phosphate + H+  ([cytoplasm])
   Genes: g7172.t1

776. serine palmitotransferase
   L-serine + palmitoyl-CoA <=> 3-ketosphinganine + CO2 + CoA  ([endoplasmic reticulum])
   Genes: g2197.t1 and g1813.t1

777. IPC synthase
   1D-myo-inositol 1-phosphate [Golgi] + ceramide-2' (C24) [Golgi] <=> inositol-P-ceramide B' (C24) [Golgi]  ([Golgi])
   Genes: g4050.t1

778. IPC synthase
   1D-myo-inositol 1-phosphate [Golgi] + ceramide-2' (C26) [Golgi] <=> inositol-P-ceramide B' (C26) [Golgi]  ([Golgi])
   Genes: g4050.t1

779. IPC synthase
   1D-myo-inositol 1-phosphate [Golgi] + ceramide-3 (C24) [Golgi] <=> inositol-P-ceramide C (C24) [Golgi]  ([Golgi])
   Genes: g4050.t1

780. IPC synthase
   1D-myo-inositol 1-phosphate [Golgi] + ceramide-3 (C26) [Golgi] <=> inositol-P-ceramide C (C26) [Golgi]  ([Golgi])
   Genes: g4050.t1

781. IPC synthase
   1D-myo-inositol 1-phosphate [Golgi] + ceramide-1 (C24) [Golgi] <=> inositol-P-ceramide A (C24) [Golgi]  ([Golgi])
   Genes: g4050.t1

782. IPC synthase
   1D-myo-inositol 1-phosphate [Golgi] + ceramide-1 (C26) [Golgi] <=> inositol-P-ceramide A (C26) [Golgi]  ([Golgi])
   Genes: g4050.t1

783. IPC synthase
   1D-myo-inositol 1-phosphate [Golgi] + ceramide-2 (C24) [Golgi] <=> inositol-P-ceramide B (C24) [Golgi]  ([Golgi])
   Genes: g4050.t1

784. IPC synthase
   1D-myo-inositol 1-phosphate [Golgi] + ceramide-2 (C26) [Golgi] <=> inositol-P-ceramide B (C26) [Golgi]  ([Golgi])
   Genes: g4050.t1

785. IPC synthase
   1D-myo-inositol 1-phosphate [Golgi] + ceramide-4 (C24) [Golgi] <=> inositol-P-ceramide D (C24) [Golgi]  ([Golgi])
   Genes: g4050.t1

786. IPC synthase
   1D-myo-inositol 1-phosphate [Golgi] + ceramide-4 (C26) [Golgi] <=> inositol-P-ceramide D (C26) [Golgi]  ([Golgi])
   Genes: g4050.t1

787. isa M(IP)2C
   inositol phosphomannosylinositol phosphoceramide A (C24) [Golgi] => inositol phosphomannosylinositol phosphoceramide [Golgi]  ([Golgi])

788. isa M(IP)2C
   inositol phosphomannosylinositol phosphoceramide A (C26) [Golgi] => inositol phosphomannosylinositol phosphoceramide [Golgi]  ([Golgi])

789. isa M(IP)2C
   inositol phosphomannosylinositol phosphoceramide B' (C24) [Golgi] => inositol phosphomannosylinositol phosphoceramide [Golgi]  ([Golgi])

790. isa M(IP)2C
   inositol phosphomannosylinositol phosphoceramide B' (C26) [Golgi] => inositol phosphomannosylinositol phosphoceramide [Golgi]  ([Golgi])

791. isa M(IP)2C
   inositol phosphomannosylinositol phosphoceramide B (C24) [Golgi] => inositol phosphomannosylinositol phosphoceramide [Golgi]  ([Golgi])

792. isa M(IP)2C
   inositol phosphomannosylinositol phosphoceramide B (C26) [Golgi] => inositol phosphomannosylinositol phosphoceramide [Golgi]  ([Golgi])

793. isa M(IP)2C
   inositol phosphomannosylinositol phosphoceramide C (C24) [Golgi] => inositol phosphomannosylinositol phosphoceramide [Golgi]  ([Golgi])

794. isa M(IP)2C
   inositol phosphomannosylinositol phosphoceramide C (C26) [Golgi] => inositol phosphomannosylinositol phosphoceramide [Golgi]  ([Golgi])

795. isa M(IP)2C
   inositol phosphomannosylinositol phosphoceramide D (C24) [Golgi] => inositol phosphomannosylinositol phosphoceramide [Golgi]  ([Golgi])

796. isa M(IP)2C
   inositol phosphomannosylinositol phosphoceramide D (C26) [Golgi] => inositol phosphomannosylinositol phosphoceramide [Golgi]  ([Golgi])

797. nucleoside diphosphate kinase
   ATP + GDP <=> ADP + GTP  ([cytoplasm])
   Genes: g3281.t1

798. acid phosphatase (secreted)
   FMN + H2O <=> phosphate + riboflavin  ([extracellular])
   Genes: g4782.t1

799. decane dehydrogenase
   decane <=> decanoate  ([cytoplasm])
   Genes: g5860.t1 and (g6352.t1 or g7069.t1 or g6454.t1 or g5513.t1) and g3538.t1

800. fatty-acid--CoA ligase (butyrate)
   ATP + CoA + butyrate <=> AMP + pyrophosphate + butyryl-CoA  ([peroxisome])
   Genes: g6897.t1

801. R10825_R10826_R10827_R10828
   2 NADPH + palmitoyl-CoA + 2 H+ + malonyl-CoA => CO2 + CoA + 2 NADP(+) + H2O + stearoyl-CoA  ([endoplasmic reticulum])
   Genes: g2870.t1 and g5734.t1 and g570.t1 and g5733.t1

802. Acyl_Pool_glucose
   0.552333 oleoyl-CoA + 0.249522 palmitoyl-CoA + 0.0967116 stearoyl-CoA + 0.0679631 octadec-9-ynoyl-CoA => acyl-CoA  ([endoplasmic reticulum])

803. glycerol-3-phosphate/dihydroxyacetone phosphate acyltransferase
   acyl-CoA + dihydroxyacetone phosphate <=> acylglycerone phosphates + CoA  ([endoplasmic reticulum])
   Genes: g1820.t1

804. Acyl_Pool_glycerol
   0.472875 oleoyl-CoA + 0.196623 palmitoyl-CoA + 0.176015 stearoyl-CoA + 0.12913 octadec-9-ynoyl-CoA => acyl-CoA  ([endoplasmic reticulum]) Closed in the default model.

805. Acyl_Pool_glycerol_Ndel
   0.457371 oleoyl-CoA + 0.151709 palmitoyl-CoA + 0.190522 stearoyl-CoA + 0.172821 octadec-9-ynoyl-CoA => acyl-CoA  ([endoplasmic reticulum]) Closed in the default model.

806. bicarbonate_formation_in_ER
   CO2 + H2O <=> H+ + bicarbonate  ([endoplasmic reticulum])

807. 5'-nucleotidase (CMP)
   CMP + H2O <=> cytidine + phosphate  ([cytoplasm])
   Genes: g6154.t1

808. cytidine deaminase
   cytidine + H+ + H2O => ammonium + uridine  ([cytoplasm])
   Genes: g1244.t1

809. cytidine kinase (GTP)
   cytidine + GTP => CMP + GDP + H+  ([cytoplasm])
   Genes: g2301.t1

810. lipid_body_formation
   lipid => lipid_body  ([cytoplasm])

811. hydrogen peroxide reductase (thioredoxin)
   hydrogen peroxide + TRX1 => YLR043C disulphide + 2 H2O  ([mitochondrion])
   Genes: g6082.t1 and (g6971.t1 or g6971.t1)

812. thioredoxin reductase (NADPH)
   NADPH + YLR043C disulphide + H+ => NADP(+) + TRX1  ([mitochondrion])
   Genes: g6971.t1 and (g2589.t1 or g7651.t1) and g6971.t1